Pathway: ATP-dependent chromatin remodeling - Mycetomoellerius zeteki
KEGG pathway mzt03082
Organism: Mycetomoellerius zeteki (Eukaryotes > Animals > Insects > Hymenoptera)
Projected from a reference pathway through KEGG orthologs, so not all of it need apply to this organism.
Only part of this genome's gene assignments is listed here.
Class: Genetic Information Processing > Chromosome

Genes:
- pont (108723537): (RefSeq) ruvB-like 1 [K04499; EC 5.6.2.4]
- Uch-L5 (108728153): ubiquitin carboxyl-terminal hydrolase L5 [K05610; EC 3.4.19.12]
- 108721075: actin, clone 403 [K05692]
- 108721144: actin-5C [K05692]
- 108729693: actin, muscle [K05692]
- HDAC1 (108723157): (RefSeq) histone deacetylase Rpd3 isoform X1 [K06067; EC 3.5.1.98]
- 108724056: histone deacetylase Rpd3 [K06067; EC 3.5.1.98]
- Nipped-A (108731386): (RefSeq) transcription-associated protein 1 [K08874]
- 108722103: transcriptional repressor protein YY1 isoform X1 [K09201]
- Caf1-55 (108720824): (RefSeq) probable histone-binding protein Caf1 isoform X1 [K10752]
- 108725493: histone H2A [K11251]
- 108725639: histone H2A [K11251]
- 108727431: histone H2A [K11251]
- His2Av (108728815): (RefSeq) histone H2A.V [K11251]
- 108731584: histone H2A [K11251]
- 108731591: histone H2A [K11251]
- 108731660: histone H2A [K11251]
- Tip60 (108721933): (RefSeq) histone acetyltransferase Tip60 [K11304; EC 2.3.1.48]
- Ing3 (108722549): (RefSeq) inhibitor of growth protein 3 isoform X1 [K11319]
- Brd8 (108729143): (RefSeq) bromodomain-containing protein 8 isoform X1 [K11321]
- E(Pc) (108724605): (RefSeq) enhancer of polycomb homolog 1 [K11322]
- DMAP1 (108731615): (RefSeq) DNA methyltransferase 1-associated protein 1 isoform X1 [K11324]
- rept (108730702): (RefSeq) ruvB-like 2 isoform X1 [K11338; EC 5.6.2.3]
- MRG15 (108725101): (RefSeq) mortality factor 4-like protein 1 [K11339]
- Gas41 (108728901): (RefSeq) YEATS domain-containing protein 4 [K11341]
- MrgBP (108731983): (RefSeq) LOW QUALITY PROTEIN: MRG\/MORF4L-binding protein [K11343]
- Eaf6 (108730572): (RefSeq) chromatin modification-related protein MEAF6 [K11344]
- MBD-like (108723989): (RefSeq) methyl-CpG-binding domain protein 3 isoform X1 [K11590]
- Mi-2 (108721542): (RefSeq) LOW QUALITY PROTEIN: chromodomain-helicase-DNA-binding protein Mi-2 homolog [K11643; EC 5.6.2.-]
- brm (108720760): (RefSeq) ATP-dependent helicase brm isoform X1 [K11647; EC 5.6.2.-]
- Snr1 (108721217): (RefSeq) SWI\/SNF-related matrix-associated actin-dependent regulator of chromatin subfamily B member 1 [K11648]
- mor (108730958): (RefSeq) SWI\/SNF complex subunit SMARCC2 [K11649]
- Bap60 (108725807): (RefSeq) brahma-associated protein of 60 kDa isoform X1 [K11650]
- 108728162: trithorax group protein osa [K11651]
- Bap55 (108721715): (RefSeq) actin-like protein 6B [K11652]
- 108724945: actin-like protein 6B [K11652]
- osa (108722904): (RefSeq) trithorax group protein osa isoform X1 [K11653]
- Iswi (108730332): (RefSeq) chromatin-remodeling complex ATPase chain Iswi [K11654; EC 5.6.2.-]
- Acf (108722300): (RefSeq) bromodomain adjacent to zinc finger domain protein 1A isoform X1 [K11655]
- Chrac-16 (108724237): (RefSeq) chromatin accessibility complex protein 1 [K11656]
- 108730770: uncharacterized protein [K11657]
- MTA1-like (108730422): (RefSeq) metastasis-associated protein MTA3 isoform X1 [K11660]
- dom (108729890): (RefSeq) helicase domino [K11661; EC 5.6.2.-]
- Arp6 (108724157): (RefSeq) actin-related protein 6 [K11662]
- 108727635: zinc finger HIT domain-containing protein 1 [K11663]
- YL-1 (108720609): (RefSeq) vacuolar protein sorting-associated protein 72 homolog [K11664]
- Ino80 (108721079): (RefSeq) putative DNA helicase Ino80 isoform X1 [K11665; EC 5.6.2.-]
- 108726757: INO80 complex subunit B isoform X1 [K11666]
- 108730697: INO80 complex subunit C [K11667]
- l(3)L1231 (108730664): (RefSeq) INO80 complex subunit D isoform X1 [K11668]
- 108731750: uncharacterized protein [K11669]
- NFRKB (108724176): (RefSeq) nuclear factor related to kappa-B-binding protein [K11671]
- Arp5 (108732054): (RefSeq) actin-related protein 5 [K11672]
- Arp8 (108721487): (RefSeq) actin-related protein 8 [K11673]
- Rcd5 (108726497): (RefSeq) microspherule protein 1 [K11674]
- Brd7-9 (108725990): (RefSeq) bromodomain-containing protein 7 isoform X1 [K11723]
- Nurf-38 (108730754): (RefSeq) inorganic pyrophosphatase isoform X1 [K11726; EC 3.6.1.1]
- E(bx) (108729879): (RefSeq) nucleosome-remodeling factor subunit NURF301 isoform X1 [K11728]
- polybromo (108730365): (RefSeq) protein polybromo-1 isoform X1 [K11757]
- Bap170 (108729493): (RefSeq) AT-rich interactive domain-containing protein 2 isoform X1 [K11765]
- d4 (108728704): (RefSeq) zinc finger protein ubi-d4 isoform X1 [K13196]
- simj (108721330): (RefSeq) transcriptional repressor p66-alpha isoform X1 [K23194]
- 108728581: chromatin complexes subunit BAP18 isoform X1 [K23406]
- BCL7-like (108727893): (RefSeq) B-cell CLL\/lymphoma 7 protein family member B [K25605]
- 108725438: histone acetyltransferase KAT6A [K25830]
- 108723300: bromodomain adjacent to zinc finger domain protein 2B isoform X1 [K26167]
